Cytoskeleton organisation > microfilament network > actin polymerisation > formin actin filament elongation factor activities > group-I formin
Coffea canephora, MapMan bin assignment (PLAZA 5.0)

Identifier: 20.2.2.6.1
Parent bin: Cytoskeleton organisation > microfilament network > actin polymerisation > formin actin filament elongation factor activities

Genes assigned to this bin (8):
Cc01_g15790 Cc02_g33180 Cc03_g15040 Cc04_g16220 Cc05_g06090 Cc05_g13140 Cc07_g06990 Cc11_g14040
